Fatty Acid Oxidation (Myristate) (SMP0374594, PW380522)

Organism: Prevotella intermedia ATCC 25611 = DSM 20706
Category: Metabolite Pathway / Metabolic
Propagated by homology from SMP0001037

Summary
Fatty acid oxidation is also known as beta-oxidation. Fatty acids are an important energy source because they are anhydrous and can be reduced. Fatty acids are good sources of energy as they yield more energy than carbohydrates. The fatty acid oxidation pathway degrades fatty acids into acetyl-CoA under anaerobic and aerobic conditions. Enzymes of this pathway can process short and long chain fatty acids. The first step in the pathway is the conversion of acyl-CoA to enoyl-CoA. The pathway continues in a cycle, each turn removing two carbon atoms from the input acyl-CoA to produce acetyl-CoA. Each turn also produces NADH.

Reactions among these elements
1. Tetradecanoyl-CoA  + Hydrogen Ion + an oxidized electron-transfer flavoprotein  => Reduced electron-transfer flavoprotein + (2E)-Tetradecenoyl-CoA

Proteins
3-oxoacyl-[acyl-carrier-protein] synthase 2

Genes in the diagram
menB, BWX39_07075, BWX39_01325, BWX39_10765

Compounds and other labels in the diagram
(2E)-Tetradecenoyl-CoA; 3-Hydroxytetradecanoyl-CoA; 3-Oxotetradecanoyl-CoA; Acetyl-CoA; Adenosine monophosphate; Adenosine triphosphate; an oxidized electron-transfer flavoprotein ; Coenzyme A; Fatty acid; Hydrogen Ion; Lauroyl-CoA; Myristic acid; NAD; NADH; Protein; Reduced electron-transfer flavoprotein; Tetradecanoyl-CoA ; Water